Organism: Phyllostachys edulis
Source: MapMan bin assignment (PLAZA 5.0)

Genes assigned to this bin (2):
- PH02Gene14076
- PH02Gene30895

MapMan bin: Protein homeostasis > autophagy > phagophore expansion > ATG12-ATG5-ATG16 conjugation system > regulatory factor (ATG16)
Identifier: 19.3.3.3.3
Parent bin: Protein homeostasis > autophagy > phagophore expansion > ATG12-ATG5-ATG16 conjugation system
